L-cysteine biosynthesis in Lysobacter defluvii IMMIB APB-9 = DSM 18482

Class: Amino-acid biosynthesis. Proteins placed by automatic annotation (unreviewed entries).

Sub-pathway: L-cysteine from L-serine
Step 2 of 2: cysteine synthase (EC 2.5.1.47). Genes: N791_04765 (A0A0A0M939)
  O-acetyl-L-serine + hydrogen sulfide = L-cysteine + acetate [RHEA:14829]
